Organism: Legionella rubrilucens. Proteins placed by automatic annotation (unreviewed entries).

Sub-pathway: isocitrate from oxaloacetate
Step 1 of 2: citrate synthase (unknown stereospecificity) (EC 2.3.3.16); citrate (Si)-synthase (EC 2.3.3.1). Genes: gltA (Lrub_0581, A0A0W0XY33)
  oxaloacetate + acetyl-CoA + H2O = citrate + CoA + H(+) [RHEA:16845]
Step 1 of 2: citrate synthase (unknown stereospecificity) (EC 2.3.3.16); citrate (Si)-synthase (EC 2.3.3.1); 2-methylcitrate synthase (EC 2.3.3.5). Genes: prpC (Lrub_0058, A0A0W0Y6H6)
  oxaloacetate + acetyl-CoA + H2O = citrate + CoA + H(+) [RHEA:16845]
  propanoyl-CoA + oxaloacetate + H2O = (2S,3S)-2-methylcitrate + CoA + H(+) [RHEA:23780]
Step 2 of 2: aconitate hydratase (EC 4.2.1.3); 2-methylisocitrate dehydratase (EC 4.2.1.99). Genes: acnA (Lrub_0106, A0A0W0Y6L2)
  citrate = D-threo-isocitrate [RHEA:10336]
  (2S,3R)-3-hydroxybutane-1,2,3-tricarboxylate = 2-methyl-cis-aconitate + H2O [RHEA:17941]

Sub-pathway: succinate from succinyl-CoA (ligase route)
Step 1 of 1: succinate--CoA ligase (ADP-forming) (EC 6.2.1.5); succinate--CoA ligase (GDP-forming) (EC 6.2.1.4). Genes: sucC (Lrub_1689, A0A0W0XQL8), sucD (Lrub_1690, A0A0W0XR07)
  succinate + ATP + CoA = succinyl-CoA + ADP + phosphate [RHEA:17661]
  GTP + succinate + CoA = succinyl-CoA + GDP + phosphate [RHEA:22120]

Sub-pathway: fumarate from succinate (eukaryal route)
Step 1 of 1: succinate dehydrogenase (EC 1.3.5.1). Genes: sdhA_1 (Lrub_1685, A0A0W0XQ29)
  a quinone + succinate = fumarate + a quinol [RHEA:40523]

Sub-pathway: (S)-malate from fumarate
Step 1 of 1: fumarate hydratase (EC 4.2.1.2). Genes: fumC (Lrub_2628, A0A0W0XML1)
  (S)-malate = fumarate + H2O [RHEA:12460]

Not placed at a step:
Other members. Genes: sdhD (Lrub_1684, A0A0W0XQ50)

Pathway: tricarboxylic acid cycle (carbohydrate metabolism) in Legionella rubrilucens.
